Vesicle trafficking > ER export trafficking > protein cargo receptor activities > P24 GPI-anchor protein cargo receptor complex > component p24-delta
Citrus clementina, MapMan bin assignment (PLAZA 5.0)

Identifier: 22.1.2.1.2
Parent bin: Vesicle trafficking > ER export trafficking > protein cargo receptor activities > P24 GPI-anchor protein cargo receptor complex

Genes assigned to this bin (4):
LOC18039011, LOC18042271, LOC18042818, LOC18044609
